A KEGG organism pathway
Organism: Tenebrio molitor (yellow mealworm) (Eukaryotes > Animals > Insects > Coleoptera)
Genes are placed on KEGG's reference pathway by orthology. The organism may not use every step.
Only part of this genome's gene assignments is listed here.

Reaction sequence 1
1. Palmitoyl-CoA => trans-Hexadec-2-enoyl-CoA. Palmitoyl-CoA + FAD <=> trans-Hexadec-2-enoyl-CoA + FADH2 (R01279, EC 1.3.3.6, 1.3.8.9). Catalysed by acyl-CoA oxidase: 138126181; very long chain acyl-CoA dehydrogenase: Acadvl (138139736).
2. trans-Hexadec-2-enoyl-CoA <=> (S)-3-Hydroxyhexadecanoyl-CoA. (S)-3-Hydroxyhexadecanoyl-CoA <=> trans-Hexadec-2-enoyl-CoA + H2O (R04738, EC 4.2.1.17). Catalysed by enoyl-CoA hydratase: Echs1 (138138006); enoyl-CoA hydratase / long-chain 3-hydroxyacyl-CoA dehydrogenase: Mtpalpha (138130558).
3. (S)-3-Hydroxyhexadecanoyl-CoA <=> 3-Oxopalmitoyl-CoA. (S)-3-Hydroxyhexadecanoyl-CoA + NAD+ <=> 3-Oxopalmitoyl-CoA + NADH + H+ (R04737, EC 1.1.1.211, 1.1.1.35). Catalysed by 3-hydroxyacyl-CoA dehydrogenase: 138139354; enoyl-CoA hydratase / long-chain 3-hydroxyacyl-CoA dehydrogenase: Mtpalpha.
4. 3-Oxopalmitoyl-CoA <=> Tetradecanoyl-CoA + Acetyl-CoA. Tetradecanoyl-CoA + Acetyl-CoA <=> CoA + 3-Oxopalmitoyl-CoA (R03991, EC 2.3.1.16). Catalysed by acetyl-CoA acyltransferase 2: yip2 (138123121); acetyl-CoA acyltransferase: Mtpbeta (138123754).
5. Tetradecanoyl-CoA => trans-Tetradec-2-enoyl-CoA. Tetradecanoyl-CoA + FAD <=> trans-Tetradec-2-enoyl-CoA + FADH2 (R03990, EC 1.3.3.6, 1.3.8.9). Catalysed by acyl-CoA oxidase: 138126181; very long chain acyl-CoA dehydrogenase: Acadvl.
6. trans-Tetradec-2-enoyl-CoA <=> (S)-3-Hydroxytetradecanoyl-CoA. (S)-3-Hydroxytetradecanoyl-CoA <=> trans-Tetradec-2-enoyl-CoA + H2O (R04740, EC 4.2.1.17). Catalysed by enoyl-CoA hydratase: Echs1; enoyl-CoA hydratase / long-chain 3-hydroxyacyl-CoA dehydrogenase: Mtpalpha.
7. (S)-3-Hydroxytetradecanoyl-CoA <=> 3-Oxotetradecanoyl-CoA. (S)-3-Hydroxytetradecanoyl-CoA + NAD+ <=> 3-Oxotetradecanoyl-CoA + NADH (R04739, EC 1.1.1.211, 1.1.1.35). Catalysed by 3-hydroxyacyl-CoA dehydrogenase: 138139354; enoyl-CoA hydratase / long-chain 3-hydroxyacyl-CoA dehydrogenase: Mtpalpha.
8. 3-Oxotetradecanoyl-CoA <=> Lauroyl-CoA + Acetyl-CoA. Lauroyl-CoA + Acetyl-CoA <=> CoA + 3-Oxotetradecanoyl-CoA (R03858, EC 2.3.1.16). Catalysed by acetyl-CoA acyltransferase 2: yip2; acetyl-CoA acyltransferase: Mtpbeta.
9. Lauroyl-CoA => 2-trans-Dodecenoyl-CoA. Lauroyl-CoA + FAD <=> 2-trans-Dodecenoyl-CoA + FADH2 (R03857, EC 1.3.3.6). Catalysed by acyl-CoA oxidase: 138126181.
10. 2-trans-Dodecenoyl-CoA <=> (S)-3-Hydroxydodecanoyl-CoA. (S)-3-Hydroxydodecanoyl-CoA <=> 2-trans-Dodecenoyl-CoA + H2O (R04170, EC 4.2.1.17). Catalysed by enoyl-CoA hydratase: Echs1; enoyl-CoA hydratase / long-chain 3-hydroxyacyl-CoA dehydrogenase: Mtpalpha.
11. (S)-3-Hydroxydodecanoyl-CoA <=> 3-Oxododecanoyl-CoA. (S)-3-Hydroxydodecanoyl-CoA + NAD+ <=> 3-Oxododecanoyl-CoA + NADH + H+ (R04741, EC 1.1.1.211, 1.1.1.35). Catalysed by 3-hydroxyacyl-CoA dehydrogenase: 138139354; enoyl-CoA hydratase / long-chain 3-hydroxyacyl-CoA dehydrogenase: Mtpalpha.
12. 3-Oxododecanoyl-CoA <=> Decanoyl-CoA + Acetyl-CoA. Decanoyl-CoA + Acetyl-CoA <=> CoA + 3-Oxododecanoyl-CoA (R04742, EC 2.3.1.16). Catalysed by acetyl-CoA acyltransferase 2: yip2; acetyl-CoA acyltransferase: Mtpbeta.
13. Decanoyl-CoA => trans-Dec-2-enoyl-CoA. Decanoyl-CoA + FAD <=> trans-Dec-2-enoyl-CoA + FADH2 (R04754, EC 1.3.3.6). Catalysed by acyl-CoA oxidase: 138126181.
14. trans-Dec-2-enoyl-CoA <=> (S)-Hydroxydecanoyl-CoA. (S)-Hydroxydecanoyl-CoA <=> trans-Dec-2-enoyl-CoA + H2O (R04744, EC 4.2.1.17). Catalysed by enoyl-CoA hydratase: Echs1; enoyl-CoA hydratase / long-chain 3-hydroxyacyl-CoA dehydrogenase: Mtpalpha.
15. (S)-Hydroxydecanoyl-CoA <=> 3-Oxodecanoyl-CoA. (S)-Hydroxydecanoyl-CoA + NAD+ <=> 3-Oxodecanoyl-CoA + NADH + H+ (R04743, EC 1.1.1.211, 1.1.1.35). Catalysed by 3-hydroxyacyl-CoA dehydrogenase: 138139354; enoyl-CoA hydratase / long-chain 3-hydroxyacyl-CoA dehydrogenase: Mtpalpha.
16. 3-Oxodecanoyl-CoA <=> Octanoyl-CoA + Acetyl-CoA. Octanoyl-CoA + Acetyl-CoA <=> CoA + 3-Oxodecanoyl-CoA (R03778, EC 2.3.1.16). Catalysed by acetyl-CoA acyltransferase 2: yip2; acetyl-CoA acyltransferase: Mtpbeta.
17. Octanoyl-CoA => trans-Oct-2-enoyl-CoA. Octanoyl-CoA + FAD <=> trans-Oct-2-enoyl-CoA + FADH2 (R03777, EC 1.3.3.6). Catalysed by acyl-CoA oxidase: 138126181.
18. trans-Oct-2-enoyl-CoA <=> (S)-3-Hydroxyoctanoyl-CoA. (S)-3-Hydroxyoctanoyl-CoA <=> trans-Oct-2-enoyl-CoA + H2O (R04746, EC 4.2.1.17). Catalysed by enoyl-CoA hydratase: Echs1; enoyl-CoA hydratase / long-chain 3-hydroxyacyl-CoA dehydrogenase: Mtpalpha.
19. (S)-3-Hydroxyoctanoyl-CoA <=> 3-Oxooctanoyl-CoA. (S)-3-Hydroxyoctanoyl-CoA + NAD+ <=> 3-Oxooctanoyl-CoA + NADH + H+ (R04745, EC 1.1.1.211, 1.1.1.35). Catalysed by 3-hydroxyacyl-CoA dehydrogenase: 138139354; enoyl-CoA hydratase / long-chain 3-hydroxyacyl-CoA dehydrogenase: Mtpalpha.
20. 3-Oxooctanoyl-CoA <=> Hexanoyl-CoA + Acetyl-CoA. Hexanoyl-CoA + Acetyl-CoA <=> CoA + 3-Oxooctanoyl-CoA (R04747, EC 2.3.1.16). Catalysed by acetyl-CoA acyltransferase 2: yip2; acetyl-CoA acyltransferase: Mtpbeta.
21. Hexanoyl-CoA => trans-Hex-2-enoyl-CoA. Hexanoyl-CoA + FAD <=> trans-Hex-2-enoyl-CoA + FADH2 (R04751, EC 1.3.3.6, 1.3.8.1). Catalysed by acyl-CoA oxidase: 138126181; butyryl-CoA dehydrogenase: Arc42 (138127668), 138138379.
22. trans-Hex-2-enoyl-CoA <=> (S)-Hydroxyhexanoyl-CoA. (S)-Hydroxyhexanoyl-CoA <=> trans-Hex-2-enoyl-CoA + H2O (R04749, EC 4.2.1.17). Catalysed by enoyl-CoA hydratase: Echs1; enoyl-CoA hydratase / long-chain 3-hydroxyacyl-CoA dehydrogenase: Mtpalpha.
23. (S)-Hydroxyhexanoyl-CoA <=> 3-Oxohexanoyl-CoA. (S)-Hydroxyhexanoyl-CoA + NAD+ <=> 3-Oxohexanoyl-CoA + NADH + H+ (R04748, EC 1.1.1.211, 1.1.1.35). Catalysed by 3-hydroxyacyl-CoA dehydrogenase: 138139354; enoyl-CoA hydratase / long-chain 3-hydroxyacyl-CoA dehydrogenase: Mtpalpha.
24. 3-Oxohexanoyl-CoA <=> Butanoyl-CoA + Acetyl-CoA. Acetyl-CoA + Butanoyl-CoA <=> CoA + 3-Oxohexanoyl-CoA (R01177, EC 2.3.1.16, 2.3.1.9). Catalysed by acetyl-CoA C-acetyltransferase: Acat1 (138135605), Acat2 (138139987); acetyl-CoA acyltransferase 2: yip2; acetyl-CoA acyltransferase: Mtpbeta.
25. Butanoyl-CoA => Crotonoyl-CoA. Butanoyl-CoA + FAD <=> FADH2 + Crotonoyl-CoA (R01175, EC 1.3.3.6, 1.3.8.1). Catalysed by acyl-CoA oxidase: 138126181; butyryl-CoA dehydrogenase: Arc42, 138138379.
26. Crotonoyl-CoA <=> (S)-3-Hydroxybutanoyl-CoA. (S)-3-Hydroxybutanoyl-CoA <=> Crotonoyl-CoA + H2O (R03026, EC 4.2.1.17). Catalysed by enoyl-CoA hydratase: Echs1; enoyl-CoA hydratase / long-chain 3-hydroxyacyl-CoA dehydrogenase: Mtpalpha.
27. (S)-3-Hydroxybutanoyl-CoA <=> Acetoacetyl-CoA. (S)-3-Hydroxybutanoyl-CoA + NAD+ <=> Acetoacetyl-CoA + NADH + H+ (R01975, EC 1.1.1.35). Catalysed by 3-hydroxyacyl-CoA dehydrogenase: 138139354.
28. Acetoacetyl-CoA <=> Acetyl-CoA. 2 Acetyl-CoA <=> CoA + Acetoacetyl-CoA (R00238, EC 2.3.1.16, 2.3.1.9). Catalysed by acetyl-CoA C-acetyltransferase: Acat1, Acat2; acetyl-CoA acyltransferase 2: yip2; acetyl-CoA acyltransferase: Mtpbeta.

Further reactions
  Hexadecanoic acid <=> Palmitoyl-CoA. ATP + Hexadecanoic acid + CoA <=> AMP + Palmitoyl-CoA + Diphosphate (R01280, EC 6.2.1.3). Catalysed by long-chain-fatty-acid---CoA ligase: Acsl (138130631), 138138206; long-chain-fatty-acid---CoA ligase: bgm (138140037).
  L-Palmitoylcarnitine => Palmitoyl-CoA. Palmitoyl-CoA + L-Carnitine <=> CoA + L-Palmitoylcarnitine (R01923, EC 2.3.1.21). Catalysed by carnitine O-palmitoyltransferase 1, liver isoform: whd (138127460); carnitine O-palmitoyltransferase 2: CPT2 (138140184).
  Glutaryl-CoA => Crotonoyl-CoA. Glutaryl-CoA + FAD <=> FADH2 + Crotonoyl-CoA + CO2 (R02487, EC 1.3.8.6). Catalysed by glutaryl-CoA dehydrogenase: 138139785.
  Primary alcohol <=> Aldehyde. Primary alcohol + NAD+ <=> Aldehyde + NADH + H+ (R00623, EC 1.1.1.1). Catalysed by S-(hydroxymethyl)glutathione dehydrogenase / alcohol dehydrogenase: Fdh (138134682).
  Aldehyde <=> Fatty acid. Aldehyde + NAD+ + H2O <=> Fatty acid + NADH + H+ (R00631, EC 1.2.1.3). Catalysed by aldehyde dehydrogenase (NAD+): 138137522, 138138888; aldehyde dehydrogenase family 7 member A1: Aldh7A1 (138136647).

Name of this pathway: Fatty acid degradation - Tenebrio molitor (yellow mealworm)
KEGG pathway tmol00071
Class: Metabolism > Lipid metabolism

Modules complete in this genome
  beta-Oxidation, acyl-CoA synthesis (M00086)
  beta-Oxidation (M00087)
